Hexose metabolism in Cnemophilus loriae

Class: Carbohydrate metabolism. Proteins placed by automatic annotation (unreviewed entries).

Member: aldose 1-epimerase (EC 5.1.3.3). Genes: Galm (CNELOR_R03278, A0A7K8ALG0)
  alpha-D-glucose = beta-D-glucose [RHEA:10264]
  alpha-D-galactose = beta-D-galactose [RHEA:28675]
Member: hexokinase (EC 2.7.1.1); glucokinase (EC 2.7.1.2). Genes: Hk1 (CNELOR_R12216, A0A7K8AEB7), Hk2 (CNELOR_R13076, A0A7K8AXI6)
  D-glucose + ATP = D-glucose 6-phosphate + ADP + H(+) [RHEA:17825]
  a D-hexose + ATP = a D-hexose 6-phosphate + ADP + H(+) [RHEA:22740]
  D-fructose + ATP = D-fructose 6-phosphate + ADP + H(+) [RHEA:16125]
Member: hexokinase (EC 2.7.1.1); glucokinase (EC 2.7.1.2). Genes: Gck (CNELOR_R11759, A0A7K8ACP1), Hk3 (CNELOR_R00155, A0A7K8ANA8)
  D-glucose + ATP = D-glucose 6-phosphate + ADP + H(+) [RHEA:17825]
  a D-hexose + ATP = a D-hexose 6-phosphate + ADP + H(+) [RHEA:22740]
  D-fructose + ATP = D-fructose 6-phosphate + ADP + H(+) [RHEA:16125]
  D-mannose + ATP = D-mannose 6-phosphate + ADP + H(+) [RHEA:11028]
